Lipooligosaccharide biosynthesis in Pelistega europaea

Class: Bacterial outer membrane biogenesis. Proteins placed by automatic annotation (unreviewed entries).

Other members. Genes: HKX40_07185 (A0A7Y4P4B6)
